EMBL GEMs Mycoplasma gallinarum DSM 19816: Alternate Carbon Metabolism
Organism: Mycoplasma gallinarum DSM 19816
33 reactions and 11 genes.
The model file names no subsystems; reactions are grouped by the subsystem or pathway that their identifiers have in BiGG, VMH, KEGG or MetaCyc, so a group may be only a fragment of its pathway.

reaction | equation | compartment | EC | gene rule | PMID
12PPDt: S-Propane-1,2-diol facilitated transport | (S)-Propane-1,2-diol [extracellular space] ⇌ (S)-Propane-1,2-diol [cytosol] | several | - | - | -
LCARS: Lacaldehyde reductase (S-propane-1,2-diol forming) | H+ + L-Lactaldehyde + NADH ⇌ (S)-Propane-1,2-diol + NAD+ | cytosol | 1.1.1.77 | WP_051521760.1 | -
ALCD19: Alcohol dehydrogenase (glycerol) | D-Glyceraldehyde + H+ + NADH ⇌ Glycerol + NAD+ | cytosol | 1.1.1.72 | - | -
GLYK: Glycerol kinase | ATP + Glycerol → ADP + Glycerol 3-phosphate + H+ | cytosol | 2.7.1.30 | - | -
G3PD2: Glycerol-3-phosphate dehydrogenase (NADP) | Glycerol 3-phosphate + NADP+ ⇌ Dihydroxyacetone phosphate + H+ + NADPH | cytosol | 1.1.1.94 | WP_027332781.1 | -
TGBPA: Tagatose-bisphosphate aldolase | D-Tagatose 1,6-biphosphate ⇌ Dihydroxyacetone phosphate + Glyceraldehyde 3-phosphate | cytosol | 4.1.2.40 | - | -
ARGDr: Arginine deiminase | L-Arginine + H2O → L-Citrulline + Ammonium | cytosol | 3.5.3.6 | WP_027332948.1 | -
FAO4: Fatty acid oxidation (Butanoyl-CoA ) | Butanoyl-CoA + FAD + H2O + NAD+ → Acetoacetyl-CoA + FADH2 + H+ + NADH | cytosol | - | - | -
FFSD: Beta-fructofuranosidase | H2O + Sucrose 6-phosphate → D-Fructose + D-Glucose 6-phosphate | cytosol | 3.2.1.26 | - | -
HEX7: Hexokinase (D-fructose:ATP) | ATP + D-Fructose → ADP + D-Fructose 6-phosphate + H+ | cytosol | 2.7.1.4 | - | -
F6PP: D-fructose 6-phosphate phosphatase | D-Fructose 6-phosphate + H2O → D-Fructose + Phosphate | cytosol | - | WP_036438090.1 | -
XYLI2: Xylose isomerase | D-Glucose ⇌ D-Fructose | cytosol | 5.3.1.5 | - | -
PGMT: Phosphoglucomutase | D-Glucose 1-phosphate ⇌ D-Glucose 6-phosphate | cytosol | 5.4.2.5 | WP_027332684.1 | -
FRUK: Fructose-1-phosphate kinase | ATP + D-Fructose 1-phosphate → ADP + D-Fructose 1,6-bisphosphate + H+ | cytosol | 2.7.1.56 | - | -
GLTPD: Galactitol-1-phosphate dehydrogenase | Galactitol 1-phosphate + NAD+ ⇌ H+ + NADH + D-Tagatose 6-phosphate | cytosol | 1.1.1.251, 1.1.1. | - | -
PFK_2: Phosphofructokinase | ATP + D-Tagatose 6-phosphate → ADP + H+ + D-Tagatose 1,6-biphosphate | cytosol | 2.7.1.56 | WP_036438075.1 | -
HPYRI: Hydroxypyruvate isomerase | Hydroxypyruvate ⇌ 2-Hydroxy-3-oxopropanoate | cytosol | 5.3.1.22 | - | -
TRSARr: Tartronate semialdehyde reductase | 2-Hydroxy-3-oxopropanoate + H+ + NADH ⇌ (R)-Glycerate + NAD+ | cytosol | 1.1.1.60 | - | -
LCADi: Lactaldehyde dehydrogenase | H2O + L-Lactaldehyde + NAD+ → 2 H+ + L-Lactate + NADH | cytosol | 1.2.1.22 | - | -
PMANM: Phosphomannomutase | D-Mannose 1-phosphate ⇌ D-Mannose 6-phosphate | cytosol | 5.4.2.8 | WP_027332658.1 | -
MN6PP: Mannose 6-phosphate phosphatase | H2O + D-Mannose 6-phosphate → D-Mannose + Phosphate | cytosol | - | WP_036438090.1 | -
HEX4: Hexokinase (D-mannose:ATP) | ATP + D-Mannose → ADP + H+ + D-Mannose 6-phosphate | cytosol | 2.7.1.7 | - | -
PPM: Phosphopentomutase | Alpha-D-Ribose 1-phosphate ⇌ Alpha-D-Ribose 5-phosphate | cytosol | 5.4.2, 5.4.2.2, 5.4.2.7 | WP_027332542.1 | -
R5PP: Ribose 5-phosphate phosphatase | H2O + Alpha-D-Ribose 5-phosphate → Phosphate + D-Ribose | cytosol | - | WP_036438090.1 | -
RBK: Ribokinase | ATP + D-Ribose → ADP + H+ + Alpha-D-Ribose 5-phosphate | cytosol | 2.7.1.15 | - | -
PPM2: Phosphopentomutase 2 (deoxyribose) | 2-Deoxy-D-ribose 1-phosphate ⇌ 2-Deoxy-D-ribose 5-phosphate | cytosol | 5.4.2.7 | WP_027332542.1 | -
DRPA: Deoxyribose-phosphate aldolase | 2-Deoxy-D-ribose 5-phosphate → Acetaldehyde + Glyceraldehyde 3-phosphate | cytosol | 4.1.2.4 | WP_027332617.1 | -
ALDD2x: Aldehyde dehydrogenase (acetaldehyde, NAD) | Acetaldehyde + H2O + NAD+ → Acetate + 2 H+ + NADH | cytosol | 1.2.1.5 | WP_051521760.1 | -
XYLI1: Xylose isomerase | D-Xylose ⇌ D-Xylulose | cytosol | 5.3.1.5 | - | -
XYLK: Xylulokinase | ATP + D-Xylulose → ADP + H+ + D-Xylulose 5-phosphate | cytosol | 2.7.1.17 | - | -
ACCOAL: Acetate-CoA ligase (ADP-forming) | ATP + CoA + Propionate (n-C3:0) → ADP + Phosphate + Propanoyl-CoA | cytosol | 6.2.1.13 | - | -
PTA2: Phosphate acetyltransferase | Phosphate + Propanoyl-CoA → CoA + Propanoyl phosphate | cytosol | 2.3.1.8 | WP_027332893.1 | -
PPAKr: Propionate kinase | ADP + Propanoyl phosphate ⇌ ATP + Propionate (n-C3:0) | cytosol | 2.7.2.15 | WP_027332892.1 | -